Organism: Capsicum annuum
Source: MapMan bin assignment (PLAZA 5.0)

Genes assigned to this bin (1):
- CAN.G1104.7

MapMan bin: Protein modification > lipidation > Cys-linked prenylation > farnesyl-L-cysteine lyase (FLCY)
Identifier: 18.3.2.2
Parent bin: Protein modification > lipidation > Cys-linked prenylation
